Isopentenyl diphosphate biosynthesis via DXP pathway in Derxia gummosa DSM 723

Class: Isoprenoid biosynthesis. Proteins placed by automatic annotation (unreviewed entries).

Sub-pathway: isopentenyl diphosphate from 1-deoxy-D-xylulose 5-phosphate
Step 1 of 6: 1-deoxy-D-xylulose-5-phosphate reductoisomerase (EC 1.1.1.267). Genes: ispC (A0A8B6X3H9)
  2-C-methyl-D-erythritol 4-phosphate + NADP(+) = 1-deoxy-D-xylulose 5-phosphate + NADPH + H(+) [RHEA:13717]
Step 2 of 6: 2-C-methyl-D-erythritol 4-phosphate cytidylyltransferase (EC 2.7.7.60). Genes: ispD (A0A8B6X3N2)
  2-C-methyl-D-erythritol 4-phosphate + CTP + H(+) = 4-CDP-2-C-methyl-D-erythritol + diphosphate [RHEA:13429]
Step 4 of 6: 2-C-methyl-D-erythritol 2,4-cyclodiphosphate synthase (EC 4.6.1.12). Genes: ispF (A0A8B6X4J8)
  4-CDP-2-C-methyl-D-erythritol 2-phosphate = 2-C-methyl-D-erythritol 2,4-cyclic diphosphate + CMP [RHEA:23864]
Step 5 of 6: (E)-4-hydroxy-3-methylbut-2-enyl-diphosphate synthase (flavodoxin) (EC 1.17.7.3). Genes: ispG (A0A8B6XA75)
  (2E)-4-hydroxy-3-methylbut-2-enyl diphosphate + oxidized [flavodoxin] + H2O + 2 H(+) = 2-C-methyl-D-erythritol 2,4-cyclic diphosphate + reduced [flavodoxin] [RHEA:43604]
Step 6 of 6: 4-hydroxy-3-methylbut-2-enyl diphosphate reductase (EC 1.17.7.4). Genes: ispH (A0A8B6X151)
  isopentenyl diphosphate + 2 oxidized [2Fe-2S]-[ferredoxin] + H2O = (2E)-4-hydroxy-3-methylbut-2-enyl diphosphate + 2 reduced [2Fe-2S]-[ferredoxin] + 2 H(+) [RHEA:24488]
  dimethylallyl diphosphate + 2 oxidized [2Fe-2S]-[ferredoxin] + H2O = (2E)-4-hydroxy-3-methylbut-2-enyl diphosphate + 2 reduced [2Fe-2S]-[ferredoxin] + 2 H(+) [RHEA:24825]
